A KEGG organism pathway
Organism: Engelhardtia mirabilis (Prokaryotes > Bacteria > Planctomycetota > Engelhardtia)
Projected from a reference pathway through KEGG orthologs, so not all of it need apply to this organism.
Only part of this genome's gene assignments is listed here.

Genes
* ligA (Pla133_07780): DNA ligase (NAD+) [K01972; EC 6.5.1.2]
* dnaE (Pla133_39190): DNA polymerase III subunit alpha [K02337; EC 2.7.7.7]
* dnaN (Pla133_00020): DNA polymerase III subunit beta [K02338; EC 2.7.7.7]
* dnaX_1 (Pla133_24880): DNA polymerase III subunit delta' [K02341; EC 2.7.7.7]
* dnaX_2 (Pla133_39130): DNA polymerase III subunit gamma/tau [K02343; EC 2.7.7.7]
* ssb (Pla133_30410): single-strand DNA-binding protein [K03111]
* mutS (Pla133_08400): DNA mismatch repair protein MutS [K03555]
* mutL (Pla133_21310): DNA mismatch repair protein MutL [K03572]
* xseA (Pla133_31150): exodeoxyribonuclease VII large subunit [K03601; EC 3.1.11.6]
* xseB (Pla133_23200): exodeoxyribonuclease VII small subunit [K03602; EC 3.1.11.6]
* Pla133_08800: ATP-dependent DNA helicase UvrD/PcrA/SRS2 [K03657; EC 5.6.2.4]
* pcrA_2 (Pla133_19710): ATP-dependent DNA helicase UvrD/PcrA/SRS2 [K03657; EC 5.6.2.4]
* mutS2 (Pla133_39650): DNA mismatch repair protein MutS2 [K07456]
* recJ (Pla133_18380): single-stranded-DNA-specific exonuclease [K07462; EC 3.1.-.-]

Name of this pathway: Mismatch repair - Engelhardtia mirabilis
KEGG pathway pbap03430
Class: Genetic Information Processing > Replication and repair

DNA mismatch repair (MMR) is a highly conserved biological pathway that plays a key role in maintaining genomic stability. MMR corrects DNA mismatches generated during DNA replication, thereby preventing mutations from becoming permanent in dividing cells. MMR also suppresses homologous recombination and was recently shown to play a role in DNA damage signaling. Defects in MMR are associated with genome-wide instability, predisposition to certain types of cancer including HNPCC, resistance to certain chemotherapeutic agents, and abnormalities in meiosis and sterility in mammalian systems. The Escherichia coli MMR pathway has been extensively studied and is well characterized. In E. coli, the mismatch-activated MutS-MutL-ATP complex licenses MutH to incise the nearest unmethylated GATC sequence. UvrD and an exonuclease generate a gap. This gap is filled by pol III and DNA ligase. The GATC sites are then methylated by Dam. Several human MMR proteins have been identified based on their homology to E. coli MMR proteins. These include human homologs of MutS and MutL. Although E. coli MutS and MutL proteins are homodimers, human MutS and MutL homologs are heterodimers. The role of hemimethylated dGATC sites as a signal for strand discrimination is not conserved from E. coli to human. Human MMR is presumed to be nick-directed in vivo, and is thought to discriminate daughter and template strands using a strand-specific nick.
